Folate biosynthesis in Neoasaia chiangmaiensis NBRC 101099
Subsystem of EMBL GEMs Neoasaia chiangmaiensis NBRC 101099, a genome-scale metabolic model of Neoasaia chiangmaiensis NBRC 101099. It holds 3 reactions and 3 genes.
The model file names no subsystems; reactions are grouped by the subsystem or pathway that their identifiers have in BiGG, VMH, KEGG or MetaCyc, so a group may be only a fragment of its pathway.

1. Dihydroneopterin aldolase (DHNPA_1)
   Dihydroneopterin → Glycolaldehyde + 2 Amino 4 hydroxy 6 hydroxymethyl 7 8 dihydropteridine  (cytosol)
   Genes: WP_077807720.1

2. Dihydropteroate synthase (DHPS)
   4-Aminobenzoate + 2 Amino 4 hydroxy 6 hydroxymethyl 7 8 dihydropteridine → Dihydropteroate + H2O  (cytosol)
   Genes: WP_077808535.1

3. PABB, EC 2.6.1.85
   Chorismate + Ammonium → 4-amino-4-deoxychorismate + H2O  (cytosol)
   Genes: WP_077807578.1

Genes: WP_077807720.1, WP_077808535.1, WP_077807578.1